Type II secretion/Type IV pili in Candidatus Nitrosymbiomonas proteolyticus

Genome GCA_017347465.1 (Other_Bacteria); 12 of 27 orthologous groups present.

- GspD, Type II/type III secretion systems/type IV pilus secretin GspD/PulD/PilQ/YscC/InvG/EscC/HrcC,GspD/ SctC family (COG1450): NPRO_00980 (BBO22503.1, 817 aa), NPRO_02650 (BBO22670.1, 554 aa), NPRO_03980 (BBO22803.1, 913 aa), NPRO_22540 (BBO24659.1, 483 aa)
- GspE, Type II secretion system/type IV pilus assembly ATPase GspE/PulE/PilB (COG2804): NPRO_01080 (BBO22513.1, 528 aa), NPRO_02800 (BBO22685.1, 593 aa), NPRO_14630 (BBO23868.1, 587 aa), NPRO_15380 (BBO23943.1, 581 aa), NPRO_15460 (BBO23951.1, 426 aa), NPRO_22530 (BBO24658.1, 568 aa), NPRO_23260 (BBO24731.1, 423 aa)
- GspF, Type II secretion system/type IV pilus membrane platform protein GspF/PulF/PilC (COG1459): NPRO_01070 (BBO22512.1, 403 aa), NPRO_02780 (BBO22683.1, 408 aa), NPRO_05510 (BBO22956.1, 420 aa), NPRO_05520 (BBO22957.1, 418 aa), NPRO_11180 (BBO23523.1, 401 aa), NPRO_22520 (BBO24657.1, 410 aa)
- GspL, Type II secretion system/type IV pilus alignment protein GspL/PulL/PilM (COG4972): NPRO_01010 (BBO22506.1, 428 aa), NPRO_02700 (BBO22675.1, 389 aa), NPRO_03940 (BBO22799.1, 366 aa), NPRO_22580 (BBO24663.1, 387 aa)
- GspM, Type II secretion system/type IV pilus alignment protein GspM/PulM/PilN (COG3166): NPRO_03950 (BBO22800.1, 202 aa)
- GspO, Type II secretion system/type IV prepilin peptidase GspO/PulO/PilD (COG1989): NPRO_02770 (BBO22682.1, 350 aa)
- GspO, Type II secretion system/type IV prepilin peptidase GspO/PulO/PilD (COG2165): NPRO_00310 (BBO22436.1, 276 aa), NPRO_00530 (BBO22458.1, 316 aa), NPRO_01030 (BBO22508.1, 248 aa), NPRO_01040 (BBO22509.1, 131 aa), NPRO_01060 (BBO22511.1, 145 aa), NPRO_02480 (BBO22653.1, 184 aa), NPRO_02740 (BBO22679.1, 703 aa), NPRO_02760 (BBO22681.1, 294 aa), NPRO_03220 (BBO22727.1, 287 aa), NPRO_09510 (BBO23356.1, 122 aa), NPRO_14700 (BBO23875.1, 274 aa), NPRO_14740 (BBO23879.1, 249 aa), NPRO_16870 (BBO24092.1, 229 aa), NPRO_17450 (BBO24150.1, 224 aa), NPRO_17710 (BBO24176.1, 195 aa), NPRO_19560 (BBO24361.1, 192 aa), NPRO_21050 (BBO24510.1, 211 aa), NPRO_22790 (BBO24684.1, 213 aa)
- PilO, Type II secretion system/type IV pilus alignment protein PilO (COG3167): NPRO_01000 (BBO22505.1, 201 aa), NPRO_03960 (BBO22801.1, 247 aa)
- PilF, Type IV pilus assembly pilotin PilF, contains TPR repeats (COG3063): NPRO_05170 (BBO22922.1, 1111 aa), NPRO_05500 (BBO22955.1, 364 aa), NPRO_06070 (BBO23012.1, 598 aa), NPRO_15250 (BBO23930.1, 715 aa)
- PilT, Type IV pilus retraction ATPase PilT/PilU (COG2805): NPRO_02790 (BBO22684.1, 397 aa), NPRO_14240 (BBO23829.1, 359 aa), NPRO_14250 (BBO23830.1, 364 aa), NPRO_14260 (BBO23831.1, 402 aa), NPRO_14650 (BBO23870.1, 459 aa)
- PilV, Type IV pilus minor pilin/pseudopilin PilV (COG4967): NPRO_22610 (BBO24666.1, 224 aa)
- PilW, Type IV pilus minor pilin/pseudopilin PilW (COG4966): NPRO_18670 (BBO24272.1, 190 aa)
Not found in this genome: EpsS (COG6003), FimT (COG4970), GspC (COG3031), GspN (COG6001), GspS (COG6002), ComE (COG4796), PulJ (COG4795), FimV (COG3170), PilA (COG4969), PilE (COG4968), PilJ (COG6004), PilX (COG4726), PilY1 (COG3419), PilX2 (COG6006), PilY2 (COG6005)
